Organism: Gluconacetobacter johannae. Proteins placed by automatic annotation (unreviewed entries).

Sub-pathway: L-valine from pyruvate
Step 1 of 4: acetolactate synthase (EC 2.2.1.6). Genes: ilvB (HLH21_08580, A0A7W4J764), ilvN (HLH21_08575, A0A7W4J7E8)
  2 pyruvate + H(+) = (2S)-2-acetolactate + CO2 [RHEA:25249]
Step 2 of 4: ketol-acid reductoisomerase (NADP(+)) (EC 1.1.1.86); ketol-acid reductoisomerase [NAD(P)(+)] (EC 1.1.1.383). Genes: ilvC (HLH21_08570, A0A7W4J765)
  (2R)-2,3-dihydroxy-3-methylbutanoate + NADP(+) = (2S)-2-acetolactate + NADPH + H(+) [RHEA:22068]
  (2R,3R)-2,3-dihydroxy-3-methylpentanoate + NADP(+) = (S)-2-ethyl-2-hydroxy-3-oxobutanoate + NADPH + H(+) [RHEA:13493]
Step 3 of 4: dihydroxy-acid dehydratase (EC 4.2.1.9). Genes: ilvD (HLH21_09635, A0A7W4P3T7)
  (2R)-2,3-dihydroxy-3-methylbutanoate = 3-methyl-2-oxobutanoate + H2O [RHEA:24809]
  (2R,3R)-2,3-dihydroxy-3-methylpentanoate = (S)-3-methyl-2-oxopentanoate + H2O [RHEA:27694]
Step 4 of 4: branched-chain-amino-acid transaminase (EC 2.6.1.42). Genes: HLH21_03935 (A0A7W4J5F3)
  L-leucine + 2-oxoglutarate = 4-methyl-2-oxopentanoate + L-glutamate [RHEA:18321]
  L-valine + 2-oxoglutarate = 3-methyl-2-oxobutanoate + L-glutamate [RHEA:24813]
  L-isoleucine + 2-oxoglutarate = (S)-3-methyl-2-oxopentanoate + L-glutamate [RHEA:24801]

Pathway: L-valine biosynthesis (amino-acid biosynthesis) in Gluconacetobacter johannae.
